52773.3 (emmamglass/Bacterial_Pathogens_GENRE_Database): Purine metabolism
Organism: Schaalia meyeri
71 reactions and 85 genes.
The model file names no subsystems; reactions are grouped by the subsystem or pathway that their identifiers have in BiGG, VMH, KEGG or MetaCyc, so a group may be only a fragment of its pathway.
Gene identifiers with a prefix, such as amy:ADJ76_08460, appear to be sequence matches in KEGG and can belong to other species.

- PPi -> dATP in the cytosol. Deoxyadenosine 5'-Triphosphate:Dna Deoxynucleotidyltransferase (Dna-Directed) (EC 2.7.7.7), encoded by amy:ADJ76_08460 or rhj:HZY79_00925 or reo:HUE58_02005 or cau:Caur_1621 or aae:aq_1967 or pfla:Pflav_090470 or amy:ADJ76_00660 or amy:ADJ76_02900 or soo:FBF35_04575 or dit:C3V38_15270 or hmr:Hipma_0594 or amy:ADJ76_07700 or sti:Sthe_0940 or amy:ADJ76_06805 or amy:ADJ76_02150 or amy:ADJ76_04355 or thep:DYI95_000120.
- dADP + ATP <-> ADP + dATP in the cytosol. Dadp Phosphotransferase (EC 2.7.4.6), encoded by amy:ADJ76_02430.
- Phosphoenolpyruvate + H+ + dADP <-> Pyruvate + dATP in the cytosol. dATP:pyruvate 2-O-phosphotransferase (EC 2.7.1.40), encoded by soo:FBF35_05625.
- GDP + Phosphoenolpyruvate + H+ <-> Pyruvate + GTP in the cytosol. GTP:pyruvate 2-O-phosphotransferase (EC 2.7.1.40), encoded by soo:FBF35_05625.
- Phosphoenolpyruvate + H+ + dGDP <-> Pyruvate + dGTP in the cytosol. dATP:pyruvate O2-phosphotransferase (EC 2.7.1.40), encoded by soo:FBF35_05625.
- H2O + dGTP -> dGMP + PPi + 2 H+ in the cytosol. 2'-Deoxyguanosine 5'-triphosphate diphosphohydrolase (EC 3.6.1.-, 3.6.1.19), encoded by amy:ADJ76_01595 or cst:CLOST_0588.
- H2O + dGMP -> Deoxyguanosine + Phosphate in the cytosol. 2'-Deoxyguanosine 5'-monophosphate phosphohydrolase (EC 3.1.3.5), encoded by lxl:KDY119_03141 or amy:ADJ76_07465 or amy:ADJ76_00680 or bih:BIP78_1623.
- H2O + dGTP <-> Triphosphate + Deoxyguanosine + H+ in the cytosol. dGTP triphosphohydrolase (EC 3.1.5.1), encoded by amy:ADJ76_04690.
- ATP + H+ + dGMP <-> ADP + dGDP in the cytosol. Dgmp Phosphotransferase (EC 2.7.4.12, 2.7.4.8), encoded by plak:A1s21155_03550 or amy:ADJ76_03225.
- dGDP + ATP <-> ADP + dGTP in the cytosol. Dgdp Phosphotransferase (EC 2.7.4.6), encoded by amy:ADJ76_02430.
- GDP + trdrd <-> H2O + dGDP + trdox in the cytosol. 2'-Deoxyguanosine 5'-diphosphate:oxidized-thioredoxin (EC 1.17.4.1), encoded by jpo:G7058_09485 or amy:ADJ76_07270 or amy:ADJ76_07180.
- ADP + trdrd <-> H2O + dADP + trdox in the cytosol. 2'-Deoxyadenosine 5'-diphosphate:oxidized-thioredoxin (EC 1.17.4.1), encoded by jpo:G7058_09485 or amy:ADJ76_07270 or amy:ADJ76_07180.
- ATP + H+ + dAMP <-> ADP + dADP in the cytosol. Atp:Damp Phosphotransferase (EC 2.7.4.11, 2.7.4.3), encoded by amy:ADJ76_00440.
- PPi -> dGTP in the cytosol. Deoxyguanosine 5'-Triphosphate:Dna Deoxynucleotidyltransferase (Dna-Directed) (EC 2.7.7.7), encoded by amy:ADJ76_08460 or rhj:HZY79_00925 or reo:HUE58_02005 or cau:Caur_1621 or aae:aq_1967 or pfla:Pflav_090470 or amy:ADJ76_00660 or amy:ADJ76_02900 or soo:FBF35_04575 or dit:C3V38_15270 or hmr:Hipma_0594 or amy:ADJ76_07700 or sti:Sthe_0940 or amy:ADJ76_06805 or amy:ADJ76_02150 or amy:ADJ76_04355 or thep:DYI95_000120.
- XTP + H2O -> XMP + PPi + 2 H+ in the cytosol. XTP pyrophosphohydrolase (EC 3.6.1.-, 3.6.1.19, 3.6.1.66), encoded by amy:ADJ76_01595 or cst:CLOST_0588.
- H2O + NAD + IMP <-> NADH + H+ + XMP in the cytosol. IMP dehydrogenase (EC 1.1.1.205), encoded by dda:Dd703_2729 or amy:ADJ76_00650 or amy:ADJ76_00670.
- H2O + XMP -> Xanthosine + Phosphate in the cytosol. Xanthosine 5'-Phosphate Phosphohydrolase (EC 3.1.3.5), encoded by lxl:KDY119_03141 or amy:ADJ76_07465 or amy:ADJ76_00680 or bih:BIP78_1623.
- ATP + NH3 + XMP -> PPi + AMP + 3 H+ + GMP in the cytosol. Gmp Synthetase (EC 6.3.4.1, 6.3.5.2), encoded by amy:ADJ76_05745 or aaci:ASQ49_03360 or amy:ADJ76_05125.
- H2O + GMP <-> Guanosine + Phosphate in the cytosol. 5'-AMP nucleotidase (EC 3.1.3.5), encoded by lxl:KDY119_03141 or amy:ADJ76_07465 or amy:ADJ76_00680 or bih:BIP78_1623.
- ATP + H+ + GMP <-> ADP + GDP in the cytosol. Guanylate Kinase (EC 2.7.4.8), encoded by plak:A1s21155_03550 or amy:ADJ76_03225.
- H2O + ATP + L-Glutamine + XMP -> PPi + AMP + L-Glutamate + 3 H+ + GMP in the cytosol. GMP synthase (EC 6.3.5.2), encoded by amy:ADJ76_05745 or aaci:ASQ49_03360 or amy:ADJ76_05125.
- GTP + H2O -> GMP + PPi + 2 H+ in the cytosol. GTP diphosphohydrolase (diphosphate-forming) (EC 3.6.1.19, 3.6.1.8), encoded by amy:ADJ76_01595 or cst:CLOST_0588.
- H2O + AMP -> Adenosine + Phosphate in the cytosol. 5'-Nucleotidase (EC 3.1.3.5), encoded by lxl:KDY119_03141 or amy:ADJ76_07465 or amy:ADJ76_00680 or bih:BIP78_1623.
- Phosphate + Adenosine <-> Adenine + Ribose 1-phosphate in the cytosol. Purine Nucleoside Phosphorylase (EC 2.4.2.1), encoded by amy:ADJ76_00720 or amy:ADJ76_04585.
- Adenine + deoxyribose-1-phosphate -> Phosphate + Deoxyadenosine in the cytosol. Deoxyadenosine:orthophosphate ribosyltransferase (EC 2.4.2.1), encoded by amy:ADJ76_00720 or amy:ADJ76_04585.
- H2O + H+ + Deoxyadenosine <-> NH3 + Deoxyinosine in the cytosol. Deoxyadenosine Aminohydrolase (EC 3.5.4.4), encoded by amy:ADJ76_06045.
- ATP + Deoxyadenosine <-> ADP + H+ + dAMP in the cytosol. ATP:deoxyadenosine 5'-phosphotransferase (EC 2.7.1.76), no gene assigned.
- dAMP + H2O -> Deoxyadenosine + Phosphate in the cytosol. 2'-Deoxyadenosine 5'-monophosphate phosphohydrolase (EC 3.1.3.5), encoded by lxl:KDY119_03141 or amy:ADJ76_07465 or amy:ADJ76_00680 or bih:BIP78_1623.
- H2O + H+ + Adenine <-> NH3 + HYXN in the cytosol. Adenine aminohydrolase (EC 3.5.4.2), encoded by amy:ADJ76_04270.
- HYXN + Ribose 1-phosphate -> Phosphate + Inosine in the cytosol. Inosine:Phosphate Alpha-D-Ribosyltransferase (EC 2.4.2.1, 2.4.2.15), encoded by amy:ADJ76_00720 or amy:ADJ76_04585.
- H2O + IMP <-> Inosine + Phosphate in the cytosol. 5'-AMP nucleotidase (EC 3.1.3.5, 3.1.3.99), encoded by lxl:KDY119_03141 or amy:ADJ76_07465 or amy:ADJ76_00680 or bih:BIP78_1623.
- H2O + H+ + Adenosine <-> NH3 + Inosine in the cytosol. Adenosine Deaminase (EC 3.5.4.4), encoded by amy:ADJ76_06045.
- HYXN + deoxyribose-1-phosphate -> Deoxyinosine + Phosphate in the cytosol. Deoxyinosine:orthophosphate ribosyltransferase (EC 2.4.2.1, 2.4.2.4), encoded by amy:ADJ76_00720 or amy:ADJ76_04585.
- PRPP + HYXN -> PPi + H+ + IMP in the cytosol. Hypoxanthine Phosphoribosyltransferase (EC 2.4.2.8), encoded by amy:ADJ76_06480.
- GTP + L-Aspartate + IMP -> Phosphate + GDP + 2 H+ + Adenylosuccinate in the cytosol. ADENYLOSUCCINATE-SYNTHASE-RXN (EC 6.3.4.4), encoded by amy:ADJ76_06640.
- Adenylosuccinate <-> AMP + Fumarate in the cytosol. 6-N-(1,2-dicarboxyethyl)AMP AMP-lyase (EC 4.3.2.2), encoded by amy:ADJ76_08225 or splu:LK06_002835.
- SAICAR <-> Fumarate + AICAR in the cytosol. 6-N-(1,2-Dicarboxyethyl)Amp Amp-Lyase (EC 4.3.2.2), encoded by amy:ADJ76_08225 or splu:LK06_002835.
- PRPP + Adenine -> PPi + AMP + H+ in the cytosol. ADENPRIBOSYLTRAN-RXN (EC 2.4.2.7, 2.4.2.8), encoded by syf:Synpcc7942_2454 or amy:ADJ76_06480 or amy:ADJ76_02760.
- H2O + AMP <-> alpha-D-Ribose 5-phosphate + Adenine in the cytosol. Amp Phosphoribohydrolase (EC 3.2.2.4), encoded by pvc:G3341_15655.
- XAN + Ribose 1-phosphate -> Phosphate + Xanthosine in the cytosol. Xanthosine:Orthophosphate Ribosyltransferase (EC 2.4.2.-, 2.4.2.1), encoded by amy:ADJ76_00720 or amy:ADJ76_04585.
- Guanine + Ribose 1-phosphate -> Phosphate + Guanosine in the cytosol. Purine Nucleoside Phosphorylase (EC 2.4.2.1, 2.4.2.15), encoded by amy:ADJ76_00720 or amy:ADJ76_04585.
- ATP -> PPi + H+ + cAMP in the cytosol. Adenylate Cyclase, Nucleus (EC 4.6.1.1), encoded by arp:NIES39_A07050 or rhl:LPU83_pLPU83d0820 or ter:Tery_3412 or bof:FQV39_14950 or oxy:HCG48_15465 or aba:Acid345_2395 or amy:ADJ76_01290 or moc:BB934_28650.
- cAMP + H2O -> AMP + H+ in the cytosol. Adenosine 3',5'-Phosphate 5'-Nucleotidohydrolase, Nucleus (EC 3.1.4.17, 3.1.4.53), encoded by rfs:C1I64_15250 or ccoh:SAMEA4530647_0482.
- GTP -> cGMP + PPi + H+ in the cytosol. Guanylate Cyclase, Nucleus (EC 4.6.1.1, 4.6.1.2), encoded by arp:NIES39_A07050 or rhl:LPU83_pLPU83d0820 or ter:Tery_3412 or bof:FQV39_14950 or oxy:HCG48_15465 or aba:Acid345_2395 or amy:ADJ76_01290 or moc:BB934_28650.
- APS + PPi -> Sulfate + ATP in the cytosol. Sulfate Adenylyltransferase (EC 2.7.7.4), encoded by rey:O5Y_00635 or nde:NIDE0411 or brc:BCCGELA001_32535 or pmob:HG718_01310 or azz:DEW08_13305.
- ATP + APS <-> 3-phosphoadenylylsulfate + ADP + H+ in the cytosol. Adenylylsulfate Kinase (EC 2.7.1.25), encoded by rey:O5Y_00635 or nde:NIDE0411 or brc:BCCGELA001_32535 or pmob:HG718_01310 or azz:DEW08_13305.
- PPi -> ATP in the cytosol. AMP polynucleotidylexotransferase (EC 2.7.7.19, 2.7.7.48, 2.7.7.6), encoded by amy:ADJ76_00300 or amy:ADJ76_00305 or amy:ADJ76_00470 or amy:ADJ76_03220.
- PPi -> GTP in the cytosol. Gtp:Rna Guanylyltransferase (Dna-Directed) (EC 2.7.7.48, 2.7.7.6), encoded by amy:ADJ76_00300 or amy:ADJ76_00305 or amy:ADJ76_00470 or amy:ADJ76_03220.
- H2O + ATP -> ADP + Phosphate + H+ in the cytosol. 3.6.4.9-RXN (EC 3.6.1.15, 3.6.1.3, 3.6.1.5), encoded by opr:Ocepr_0567 or mhw:ACT01_02145 or psuu:Psuf_076900 or amy:ADJ76_08180.
- 10-Formyltetrahydrofolate + GAR <-> H+ + Tetrahydrofolate + N-Formyl-GAR in the cytosol. Phosphoribosylglycinamide Formyltransferase (EC 2.1.2.2), encoded by soo:FBF35_05525.
- deoxyribose-1-phosphate + Guanine -> Phosphate + Deoxyguanosine in the cytosol. Deoxyguanosine:orthophosphate ribosyltransferase (EC 2.4.2.1, 2.4.2.4), encoded by amy:ADJ76_00720 or amy:ADJ76_04585.
- IDP + ATP <-> ADP + ITP in the cytosol. ATP:IDP phosphotransferase (EC 2.7.4.6), encoded by amy:ADJ76_02430.
- ITP + H2O -> IMP + PPi + 2 H+ in the cytosol. Inosine 5'-triphosphate pyrophosphohydrolase (EC 3.6.1.-, 3.6.1.19, 3.6.1.8), encoded by amy:ADJ76_01595 or cst:CLOST_0588.
- ->. ATP:ADP phosphatransferase, encoded by amy:ADJ76_02430. Closed in the default model.
- ATP + GDP <-> ADP + GTP in the cytosol. Gdp Phosphotransferase (EC 2.7.4.6), encoded by amy:ADJ76_02430.
- dIDP + ATP <-> dITP + ADP in the cytosol. Atp:Didp Phosphotransferase (EC 2.7.4.6), encoded by amy:ADJ76_02430.
- dITP + H2O -> dIMP + PPi + 2 H+ in the cytosol. 2'-Deoxyinosine-5'-triphosphate pyrophosphohydrolase (EC 3.6.1.-, 3.6.1.19), encoded by amy:ADJ76_01595 or cst:CLOST_0588.
- PRPP + XAN -> PPi + H+ + XMP in the cytosol. Xmp:Pyrophosphate Phosphoribosyltransferase (EC 2.4.2.22, 2.4.2.8), encoded by miv:C4E04_10825 or amy:ADJ76_06480.
- PRPP + Guanine -> PPi + H+ + GMP in the cytosol. Diphosphate 5-Phospho-Alpha-D-Ribosyltransferase (EC 2.4.2.22, 2.4.2.7, 2.4.2.8), encoded by miv:C4E04_10825 or syf:Synpcc7942_2454 or amy:ADJ76_06480 or amy:ADJ76_02760.
- ATP + APS -> Sulfate + H+ + AppppA in the cytosol. APS:ATP adenylyltransferase (EC 2.7.7.53), encoded by amy:ADJ76_02620 or thm:CL1_0673 or mets:DK389_12320.
- AppppA + H2O <-> ATP + AMP + H+ in the cytosol. P1,P4-Bis(5'-Adenosyl)-Tetraphosphate Adenylohydrolase (EC 3.6.1.17, 3.6.1.61), encoded by tco:Theco_2395 or tos:Theos_0154.
- ATP + ADP -> Phosphate + H+ + AppppA in the cytosol. ADP:ATP adenylyltransferase (EC 2.7.7.53), encoded by amy:ADJ76_02620 or thm:CL1_0673 or mets:DK389_12320.
- Phosphate -> GDP in the cytosol. Polyribonucleotide:Phosphate Guanylyltransferase (EC 2.7.7.8), encoded by amy:ADJ76_01895.
- Phosphate -> ADP in the cytosol. Polyribonucleotide:Phosphate Adenylyltransferase (EC 2.7.7.8), encoded by amy:ADJ76_01895.
- ADPribose + H2O -> AMP + 2 H+ + ribose-5-phosphate in the cytosol. Adp-Ribose Pyrophosphatase (EC 3.6.1.-, 3.6.1.13, 3.6.1.21), encoded by thep:DYI95_005725.
- ADP + 2 H+ + Carbamoylphosphate -> ATP + CO2 + NH3 in the cytosol. ATP:carbamate phosphotransferase (EC 2.7.2.2), encoded by amy:ADJ76_04395.
- ATP + AMP + H+ <-> 2 ADP in the cytosol. Adenylokinase (EC 2.7.4.3), encoded by amy:ADJ76_00440.
- 5-Amino-4-imidazolecarboxyamide + PRPP -> AICAR + PPi + H+ in the cytosol. 1-(5'-Phosphoribosyl)-5-Amino-4-Imidazolecarboxamide:Pyrophosphate Phosphoribosyltransferase (EC 2.4.2.7), encoded by syf:Synpcc7942_2454 or amy:ADJ76_02760.
- ATP + GTP <-> AMP + 2 H+ + Guanosine 5'-triphosphate,3'-diphosphate in the cytosol. Gtp Diphosphokinase (EC 2.7.6.5), encoded by amy:ADJ76_02765.
- Guanosine 5'-triphosphate,3'-diphosphate + H2O -> Guanosine 3',5'-bis(diphosphate) + Phosphate + H+ in the cytosol. Guanosine-5'-Triphosphate,3'-Diphosphate Pyrophosphatase (EC 3.6.1.11, 3.6.1.40), encoded by teh:GKE56_16120 or amy:ADJ76_01065.
- H2O + Guanosine 3',5'-bis(diphosphate) -> PPi + GDP in the cytosol. Guanosine-3',5'-bis(diphosphate) 3'-pyrophosphohydrolase (EC 3.1.7.2), encoded by amy:ADJ76_02765.

Genes: amy:ADJ76_08460, rhj:HZY79_00925, reo:HUE58_02005, cau:Caur_1621, aae:aq_1967, pfla:Pflav_090470, amy:ADJ76_00660, amy:ADJ76_02900, soo:FBF35_04575, dit:C3V38_15270, hmr:Hipma_0594, amy:ADJ76_07700, sti:Sthe_0940, amy:ADJ76_06805, amy:ADJ76_02150, amy:ADJ76_04355, thep:DYI95_000120, tco:Theco_2395, tos:Theos_0154, amy:ADJ76_01595, cst:CLOST_0588, dda:Dd703_2729, amy:ADJ76_00650, amy:ADJ76_00670, lxl:KDY119_03141, amy:ADJ76_07465, amy:ADJ76_00680, bih:BIP78_1623, rfs:C1I64_15250, ccoh:SAMEA4530647_0482, arp:NIES39_A07050, rhl:LPU83_pLPU83d0820, ter:Tery_3412, bof:FQV39_14950, oxy:HCG48_15465, aba:Acid345_2395, amy:ADJ76_01290, moc:BB934_28650, rey:O5Y_00635, nde:NIDE0411, brc:BCCGELA001_32535, pmob:HG718_01310, azz:DEW08_13305, amy:ADJ76_05745, aaci:ASQ49_03360, amy:ADJ76_05125, amy:ADJ76_00300, amy:ADJ76_00305, amy:ADJ76_00470, amy:ADJ76_03220, opr:Ocepr_0567, mhw:ACT01_02145, psuu:Psuf_076900, amy:ADJ76_08180, soo:FBF35_05525, amy:ADJ76_00720, amy:ADJ76_04585, amy:ADJ76_02430, amy:ADJ76_04690, soo:FBF35_05625, jpo:G7058_09485, amy:ADJ76_07270, amy:ADJ76_07180, miv:C4E04_10825, amy:ADJ76_06480, syf:Synpcc7942_2454, amy:ADJ76_02760, amy:ADJ76_02620, thm:CL1_0673, mets:DK389_12320, plak:A1s21155_03550, amy:ADJ76_03225, amy:ADJ76_04270, amy:ADJ76_01895, thep:DYI95_005725, amy:ADJ76_08225, splu:LK06_002835, teh:GKE56_16120, amy:ADJ76_01065, amy:ADJ76_04395, amy:ADJ76_06045, amy:ADJ76_00440, amy:ADJ76_06640, amy:ADJ76_02765, pvc:G3341_15655